EMBL GEMs Heliobacterium modesticaldum Ice1 Ice1 ATCC 51547: Nitrogen metabolism
Organism: Heliobacterium modesticaldum Ice1 Ice1 ATCC 51547
10 reactions and 8 genes.
The model file names no subsystems; reactions are grouped by the subsystem or pathway that their identifiers have in BiGG, VMH, KEGG or MetaCyc, so a group may be only a fragment of its pathway.

- Agmatine + H2O -> H+ + Ammonium + N-Carbamoylputrescine in the cytosol. Agmatine deaminase (EC 3.5.3.12), no gene assigned.
- 2 H+ + 2 H2O + N-Carbamoylputrescine -> Bicarbonate + Ammonium + Putrescine in the cytosol. N-carbamoylputrescine amidohydrolase, no gene assigned.
- Allantoin + H2O -> Allantoate + H+ in the cytosol. Allantoinase (EC 3.5.2.5), encoded by WP_041314044.1.
- ATP + CO2 + Ammonium <-> ADP + Carbamoyl phosphate + 2 H+ in the cytosol. Carbamate kinase (EC 2.7.2.2), encoded by WP_012283660.1.
- 2 H+ + 2 Nitric oxide + 2 Rubredoxin reduced -> H2O + Nitrous oxide + 2 Rubredoxin oxidized in the cytosol. Nitric oxide reductase (rubredoxin), encoded by (WP_012281396.1 and WP_012281503.1) or (WP_012281396.1 and WP_012282616.1).
- H+ + Nitrous oxide + Nicotinamide adenine dinucleotide - reduced -> H2O + Nicotinamide adenine dinucleotide + Nitrogen in the cytosol. Nitrous oxide reductase (nadh) (EC 1.7.99.6), encoded by WP_012281734.1.
- 3 Ubiquinol-8 [cytosol] + 2 H+ [periplasm] + Nitrite [periplasm] -> 3 Ubiquinone-8 [cytosol] + 2 H2O [periplasm] + Ammonium [periplasm]. Nitrite Reductase (Ubiquinole-8, periplasm), no gene assigned.
- 3 Menaquinol 8 [cytosol] + 2 H+ [periplasm] + Nitrite [periplasm] -> 3 Menaquinone 8 [cytosol] + 2 H2O [periplasm] + Ammonium [periplasm]. Nitrite Reductase (Menaquinole-8, periplasm), encoded by WP_012281510.1 and WP_041313073.1.
- 8 H+ + Nitrite + 6 Periplasmic cytochromes c type - reduced -> 2 H2O + Ammonium + 6 Periplasmic cytochromes c type oxidized in the periplasm. Nitrite reductase (cytochrome) periplasmic, encoded by WP_012281510.1.
- 2 H+ + H2O + (-)-Ureidoglycolate -> CO2 + Glyoxylate + 2 Ammonium in the cytosol. Ureidoglycolate hydrolase (EC 3.5.3.19), no gene assigned.

Genes: WP_041314044.1, WP_012283660.1, WP_012281734.1, WP_012281396.1, WP_012281503.1, WP_012282616.1, WP_012281510.1, WP_041313073.1